Gut microbiome atlas model msp_1141: Ubiquinone and other terpenoid-quinone biosynthesis
Organism: [Mycoplasma] sp. CAG:877 (metagenomic species pangenome msp_1141)
3 reactions.
The model file names no subsystems; reactions are grouped by the subsystem or pathway that their identifiers have in BiGG, VMH, KEGG or MetaCyc, so a group may be only a fragment of its pathway.

1. L-Tyrosine:2-oxoglutarate aminotransferase (rxn00527), EC 2.6.1.1, 2.6.1.1, 2.6.1.9, 2.6.1.5, 2.6.1.57, 2.6.1.9
   2-Oxoglutarate + L-Tyrosine <=> L-Glutamate + p-hydroxyphenylpyruvate  (cytosol)

2. 2-succinyl-5-enolpyruvyl-6-hydroxy-3-cyclohexene-1-carboxylate (rxn11702), EC 2.2.1.9
   2-Oxoglutarate + H+ + Isochorismate => CO2 + 2-Succinyl-5-enolpyruvyl-6-hydroxy-3-cyclohexene-1-carboxylate  (cytosol)

3. 2-succinyl-6-hydroxy-2,4-cyclohexadiene-1-carboxylate synthase (rxn11703), EC 4.2.99.20
   2-Succinyl-5-enolpyruvyl-6-hydroxy-3-cyclohexene-1-carboxylate => Pyruvate + SHCHC  (cytosol)